EMBL GEMs Desulfobulbus elongatus DSM 2908: Vitamins and Cofactor Biosynthesis
Organism: Desulfobulbus elongatus DSM 2908
11 reactions and 10 genes.
The model file names no subsystems; reactions are grouped by the subsystem or pathway that their identifiers have in BiGG, VMH, KEGG or MetaCyc, so a group may be only a fragment of its pathway.

reaction | equation | compartment | EC | gene rule | PMID
FUTS: Futalosine synthase | Chorismate + H+ + IMP + Phosphoenolpyruvate -> CO2 + 2 Phosphate + Pyruvate + Futalosine | cytosol | - | WP_028319421.1 | -
FUTH: Futalosine hydrolase | H2O + Futalosine -> Hypoxanthine + De-hypoxanthine futalosine | cytosol | 3.2.2.26 | WP_051553640.1 | -
DHXFUTC: Dehypoxanthinylfutalosine cyclase | 2 S-Adenosyl-L-methionine + 2 Flavodoxin reduced + De-hypoxanthine futalosine -> 2 5'-Deoxyadenosine + 2 Flavodoxin semi oxidized + 2 L-Methionine + Cyclic de-hypoxanthine futalosine | cytosol | - | WP_028319419.1 or WP_035217036.1 | -
DHNAS: 1,4-dihydroxy-6-naphthoate synthase | Cyclic de-hypoxanthine futalosine -> 1,4-Dihydroxy-2-naphthoate + D-Glyceraldehyde | cytosol | - | WP_028317692.1 | -
HMPK2: Hydroxymethylpyrimidine kinase (CTP) | 4-Amino-5-hydroxymethyl-2-methylpyrimidine + CTP -> 4-Amino-2-methyl-5-phosphomethylpyrimidine + CDP + H+ | cytosol | - | WP_084312877.1 | -
HMPK3: Hydroxymethylpyrimidine kinase (UTP) | 4-Amino-5-hydroxymethyl-2-methylpyrimidine + UTP -> 4-Amino-2-methyl-5-phosphomethylpyrimidine + H+ + UDP | cytosol | - | WP_084312877.1 | -
HMPK4: Hydroxymethylpyrimidine kinase (GTP) | 4-Amino-5-hydroxymethyl-2-methylpyrimidine + GTP -> 4-Amino-2-methyl-5-phosphomethylpyrimidine + GDP + H+ | cytosol | - | WP_084312877.1 | -
PPNCL: Phosphopantothenate-cysteine ligase | D-4'-Phosphopantothenate + CTP + L-Cysteine -> N-((R)-4-Phosphopantothenoyl)-L-cysteine + CDP + H+ + Phosphate | cytosol | 6.3.2.5 | WP_028318591.1 | -
CPPPGOAN2: Oxygen Independent coproporphyrinogen-III oxidase | 2 S-Adenosyl-L-methionine + Coproporphyrinogen III + 2 NADPH + 2 Ferredoxin (oxidized form 4:2) -> 2 CO2 + 2 5'-Deoxyadenosine + 2 H+ + 2 L-Methionine + 2 NADP+ + Protoporphyrinogen IX + 2 Ferredoxin (reduced form 4:2) | cytosol | - | WP_028317107.1 | -
MECDPDH4: 2C-methyl-D-erythritol 2,4 cyclodiphosphate dehydratase | 2-C-methyl-D-erythritol 2,4-cyclodiphosphate + H+ + Ferredoxin (reduced form 4:2) -> 1-hydroxy-2-methyl-2-(E)-butenyl 4-diphosphate + H2O + Ferredoxin (oxidized form 4:2) | cytosol | - | WP_028319767.1 | -
PPPGO4: Protoporphyrinogen oxidase (anaerobic, FAD) | 3 FAD + Protoporphyrinogen IX -> 3 FADH2 + Protoporphyrin | cytosol | - | WP_084312797.1 | -

Genes: WP_028317107.1, WP_028317692.1, WP_028319419.1, WP_035217036.1, WP_051553640.1, WP_028319421.1, WP_084312877.1, WP_028319767.1, WP_028318591.1, WP_084312797.1